A KEGG organism pathway
Organism: Vitis vinifera (wine grape) (Eukaryotes > Plants > Eudicots > Grape family)
Genes are placed on KEGG's reference pathway by orthology. The organism may not use every step.

Reactions
GM1 => GM2. GM1 + H2O <=> GM2 + D-Galactose (R06010, EC 3.2.1.23). Catalysed by beta-galactosidase: 100251499.
GM2 => GM3. GM2 + H2O <=> GM3 + N-Acetyl-D-galactosamine (R06004, EC 3.2.1.52). Catalysed by hexosaminidase: 100240836, 100247688, 100251825.

Name of this pathway: Glycosphingolipid biosynthesis - ganglio series - Vitis vinifera (wine grape)
KEGG pathway vvi00604
Class: Metabolism > Glycan biosynthesis and metabolism
